A KEGG organism pathway
Organism: Acidithiobacillus sulfuriphilus (Prokaryotes > Bacteria > other Pseudomonadota > Acidithiobacillus)
Genes are placed on KEGG's reference pathway by orthology. The organism may not use every step.
Only part of this genome's gene assignments is listed here.

[Genes]
- ligA (EC580_006700): DNA ligase (NAD+) [K01972; EC 6.5.1.2]
- dnaB (EC580_010285): replicative DNA helicase [K02314; EC 5.6.2.3]
- dnaG (EC580_001020): DNA primase [K02316; EC 2.7.7.101]
- polA (EC580_000500): DNA polymerase I [K02335; EC 2.7.7.7]
- dnaE (EC580_006935): DNA polymerase III subunit alpha [K02337; EC 2.7.7.7]
- dnaN (EC580_000010): DNA polymerase III subunit beta [K02338; EC 2.7.7.7]
- dnaQ (EC580_009835): DNA polymerase III subunit epsilon [K02342; EC 2.7.7.7]
- dnaX (EC580_007295): DNA polymerase III subunit gamma/tau [K02343; EC 2.7.7.7]
- rnhA (EC580_009840): ribonuclease HI [K03469; EC 3.1.26.4]

This pathway is DNA replication - Acidithiobacillus sulfuriphilus.
KEGG pathway asuu03030
Class: Genetic Information Processing > Replication and repair
